Lelliottia_amnigena_S18_bc18__testmultiplegenomes_RAST_fbamodel_SEED_model (TheMEMOLab/SalmonMicrobialGenomeAtlas_SMGA): Valine, leucine and isoleucine degradation
Organism: Lelliottia amnigena
7 reactions and 5 genes.
The model file names no subsystems; reactions are grouped by the subsystem or pathway that their identifiers have in BiGG, VMH, KEGG or MetaCyc, so a group may be only a fragment of its pathway.

reaction | equation | compartment | EC | gene rule | PMID
(2S,3S)-3-hydroxy-2-methylbutanoyl-CoA:NAD+ oxidoreductase | NAD + 2-methyl-3-hydroxy-butyryl-CoA ⇌ NADH + H+ + 2-Methylacetoacetyl-CoA | cytosol_0 | 1.1.1.178, 1.1.1.35 | Lelliottia_amnigena_S18_bc18__testmultiplegenomes.RAST.CDS.2601 or Lelliottia_amnigena_S18_bc18__testmultiplegenomes.RAST.CDS.1344 | -
acetyl CoA propanoyl CoA 2 C acetyltransferase | Acetyl-CoA + Propionyl-CoA ⇌ CoA + 2-Methylacetoacetyl-CoA | cytosol_0 | 2.3.1.16, 2.3.1.9 | Lelliottia_amnigena_S18_bc18__testmultiplegenomes.RAST.CDS.1345 or Lelliottia_amnigena_S18_bc18__testmultiplegenomes.RAST.CDS.2602 | -
L-Isoleucine:2-oxoglutarate aminotransferase | 2-Oxoglutarate + L-Isoleucine ⇌ L-Glutamate + 3MOP | cytosol_0 | 2.6.1.42 | Lelliottia_amnigena_S18_bc18__testmultiplegenomes.RAST.CDS.2672 | -
L-Valine:2-oxoglutarate aminotransferase | 2-Oxoglutarate + L-Valine ⇌ L-Glutamate + 3-Methyl-2-oxobutanoate | cytosol_0 | 2.6.1.42, 2.6.1.6 | Lelliottia_amnigena_S18_bc18__testmultiplegenomes.RAST.CDS.2672 | -
L-Leucine:2-oxoglutarate aminotransferase | 2-Oxoglutarate + L-Leucine ⇌ L-Glutamate + 4MOP | cytosol_0 | 2.6.1.42, 2.6.1.6, 2.6.1.67 | Lelliottia_amnigena_S18_bc18__testmultiplegenomes.RAST.CDS.2672 | -
(S)-3-Hydroxyisobutyryl-CoA hydro-lyase | H2O + Methacrylyl-CoA ⇌ (S)-3-Hydroxyisobutyryl-CoA | cytosol_0 | 4.2.1.17 | Lelliottia_amnigena_S18_bc18__testmultiplegenomes.RAST.CDS.1344 or Lelliottia_amnigena_S18_bc18__testmultiplegenomes.RAST.CDS.2601 | -
(2S,3S)-3-Hydroxy-2-methylbutanoyl-CoA hydro-liase | 2-methyl-3-hydroxy-butyryl-CoA ⇌ H2O + Tiglyl-CoA | cytosol_0 | 4.2.1.17 | Lelliottia_amnigena_S18_bc18__testmultiplegenomes.RAST.CDS.2601 or Lelliottia_amnigena_S18_bc18__testmultiplegenomes.RAST.CDS.1344 | -

Genes: Lelliottia_amnigena_S18_bc18__testmultiplegenomes.RAST.CDS.2601, Lelliottia_amnigena_S18_bc18__testmultiplegenomes.RAST.CDS.1344, Lelliottia_amnigena_S18_bc18__testmultiplegenomes.RAST.CDS.2672, Lelliottia_amnigena_S18_bc18__testmultiplegenomes.RAST.CDS.1345, Lelliottia_amnigena_S18_bc18__testmultiplegenomes.RAST.CDS.2602